Organism: Chenopodium quinoa
Source: MapMan bin assignment (PLAZA 5.0)

Genes assigned to this bin (2):
- AUR62024500
- LOC110707330 (nuclear pore complex protein NUP93A-like)

MapMan bin: Protein translocation > nucleus > nucleocytoplasmic transport > nuclear pore complex (NPC) > linker subcomplex > scaffold nucleoporin (NUP93)
Identifier: 23.5.1.1.3.1
Parent bin: Protein translocation > nucleus > nucleocytoplasmic transport > nuclear pore complex (NPC) > linker subcomplex
